Purine metabolism - Aminobacterium sp. MB27-C1
KEGG pathway amiz00230
Organism: Aminobacterium sp. MB27-C1 (Prokaryotes > Bacteria > Synergistota > Aminobacterium)
The steps and any description are KEGG's general ones. This genome's genes are matched to them by orthology.
Class: Metabolism > Nucleotide metabolism

## De novo purine biosynthesis, PRPP + glutamine => IMP (module M00048, partly present)
Step 1: 5-Phospho-alpha-D-ribose 1-diphosphate + L-Glutamine => 5-Phosphoribosylamine. 5-Phosphoribosylamine + Diphosphate + L-Glutamate <=> L-Glutamine + 5-Phospho-alpha-D-ribose 1-diphosphate + H2O (R01072, EC 2.4.2.14). Catalysed by amidophosphoribosyltransferase: purF (RBH88_04570).
Step 2: 5-Phosphoribosylamine => 5'-Phosphoribosylglycinamide. ATP + 5-Phosphoribosylamine + Glycine <=> ADP + Orthophosphate + 5'-Phosphoribosylglycinamide (R04144, EC 6.3.4.13). Catalysed by phosphoribosylamine---glycine ligase: purD (RBH88_04550).
Step 3: 5'-Phosphoribosylglycinamide => 5'-Phosphoribosyl-N-formylglycinamide. 10-Formyltetrahydrofolate + 5'-Phosphoribosylglycinamide <=> Tetrahydrofolate + 5'-Phosphoribosyl-N-formylglycinamide (R04325, EC 2.1.2.2). Catalysed by phosphoribosylglycinamide formyltransferase 1: purN (RBH88_04560).
Step 4: 5'-Phosphoribosyl-N-formylglycinamide => 2-(Formamido)-N1-(5'-phosphoribosyl)acetamidine. ATP + 5'-Phosphoribosyl-N-formylglycinamide + L-Glutamine + H2O <=> ADP + Orthophosphate + 2-(Formamido)-N1-(5'-phosphoribosyl)acetamidine + L-Glutamate (R04463, EC 6.3.5.3). Catalysed by phosphoribosylformylglycinamidine synthase subunit PurS: purS (RBH88_04585); phosphoribosylformylglycinamidine synthase subunit PurQ / glutaminase: purQ (RBH88_04580); phosphoribosylformylglycinamidine synthase subunit PurL: purL (RBH88_04575).
Step 5: 2-(Formamido)-N1-(5'-phosphoribosyl)acetamidine => Aminoimidazole ribotide. ATP + 2-(Formamido)-N1-(5'-phosphoribosyl)acetamidine <=> ADP + Orthophosphate + Aminoimidazole ribotide (R04208, EC 6.3.3.1). Catalysed by phosphoribosylformylglycinamidine cyclo-ligase: purM (RBH88_04565).
Step 6: Aminoimidazole ribotide => 5-Carboxyamino-1-(5-phospho-D-ribosyl)imidazole. Reaction R07404. No gene is listed for this step.
Step 7: 5-Carboxyamino-1-(5-phospho-D-ribosyl)imidazole <=> 1-(5-Phospho-D-ribosyl)-5-amino-4-imidazolecarboxylate. Reaction R07405. No gene is listed for this step.
Step 8: 1-(5-Phospho-D-ribosyl)-5-amino-4-imidazolecarboxylate <=> 1-(5'-Phosphoribosyl)-5-amino-4-(N-succinocarboxamide)-imidazole. ATP + 1-(5-Phospho-D-ribosyl)-5-amino-4-imidazolecarboxylate + L-Aspartate <=> ADP + Orthophosphate + 1-(5'-Phosphoribosyl)-5-amino-4-(N-succinocarboxamide)-imidazole (R04591, EC 6.3.2.6). Catalysed by phosphoribosylaminoimidazole-succinocarboxamide synthase: RBH88_04590.
Step 9: 1-(5'-Phosphoribosyl)-5-amino-4-(N-succinocarboxamide)-imidazole <=> 1-(5'-Phosphoribosyl)-5-amino-4-imidazolecarboxamide. 1-(5'-Phosphoribosyl)-5-amino-4-(N-succinocarboxamide)-imidazole <=> Fumarate + 1-(5'-Phosphoribosyl)-5-amino-4-imidazolecarboxamide (R04559, EC 4.3.2.2). Catalysed by adenylosuccinate lyase: purB (RBH88_04905).
Step 10: 1-(5'-Phosphoribosyl)-5-amino-4-imidazolecarboxamide => 1-(5'-Phosphoribosyl)-5-formamido-4-imidazolecarboxamide. 10-Formyltetrahydrofolate + 1-(5'-Phosphoribosyl)-5-amino-4-imidazolecarboxamide <=> Tetrahydrofolate + 1-(5'-Phosphoribosyl)-5-formamido-4-imidazolecarboxamide (R04560, EC 2.1.2.3). Catalysed by phosphoribosylaminoimidazolecarboxamide formyltransferase / IMP cyclohydrolase: purH (RBH88_04555).
Step 11: 1-(5'-Phosphoribosyl)-5-formamido-4-imidazolecarboxamide <=> IMP. IMP + H2O <=> 1-(5'-Phosphoribosyl)-5-formamido-4-imidazolecarboxamide (R01127, EC 3.5.4.10). Catalysed by phosphoribosylaminoimidazolecarboxamide formyltransferase / IMP cyclohydrolase: purH.

## Adenine ribonucleotide degradation, AMP => Urate (module M00958, partly present)
Step 1: AMP => IMP. Reaction R00181. No gene is listed for this step.
Step 2: IMP => Inosine. IMP + H2O <=> Inosine + Orthophosphate (R01126, EC 3.1.3.5). Catalysed by 5'/3'-nucleotidase: surE (RBH88_04495); 5'-nucleotidase / UDP-sugar diphosphatase: RBH88_01760.
Step 3: From the substrate of step 1: AMP => Adenosine. AMP + H2O <=> Adenosine + Orthophosphate (R00183, EC 3.1.3.5). Catalysed by 5'/3'-nucleotidase: surE; 5'-nucleotidase / UDP-sugar diphosphatase: RBH88_01760.
Step 4: Adenosine => Inosine. Adenosine + H2O <=> Inosine + Ammonia (R01560, EC 3.5.4.4). Catalysed by purine-nucleoside/S-methyl-5'-thioadenosine phosphorylase / adenosine deaminase: RBH88_05600.
Step 5: Inosine <=> Hypoxanthine. Inosine + Orthophosphate <=> Hypoxanthine + alpha-D-Ribose 1-phosphate (R01863, EC 2.4.2.1). Catalysed by purine-nucleoside phosphorylase: RBH88_05085; purine-nucleoside/S-methyl-5'-thioadenosine phosphorylase / adenosine deaminase: RBH88_05600; purine/pyrimidine-nucleoside phosphorylase: RBH88_00610.
Step 6: Hypoxanthine => Xanthine. Hypoxanthine + NAD+ + H2O <=> Xanthine + NADH + H+ (R01768, EC 1.17.1.4). Catalysed by xanthine dehydrogenase small subunit: RBH88_05555.
Step 7: Xanthine => Urate. Xanthine + NAD+ + H2O <=> Urate + NADH + H+ (R02103, EC 1.17.1.4). Catalysed by xanthine dehydrogenase small subunit: RBH88_05555.

## Guanine ribonucleotide biosynthesis, IMP => GDP,GTP (module M00050, partly present)
Step 1: IMP => Xanthosine 5'-phosphate. IMP + NAD+ + H2O <=> Xanthosine 5'-phosphate + NADH + H+ (R01130, EC 1.1.1.205). Catalysed by IMP dehydrogenase: guaB (RBH88_05250).
Step 2: Xanthosine 5'-phosphate => GMP. ATP + Xanthosine 5'-phosphate + Ammonia <=> AMP + Diphosphate + GMP (R01230, EC 6.3.5.2). Catalysed by GMP synthase (glutamine-hydrolysing): guaA (RBH88_07390). Alternatively: ATP + Xanthosine 5'-phosphate + L-Glutamine + H2O <=> AMP + Diphosphate + GMP + L-Glutamate (R01231, EC 6.3.5.2). Catalysed by GMP synthase (glutamine-hydrolysing): guaA.
Step 3: GMP <=> GDP. ATP + GMP <=> ADP + GDP (R00332, EC 2.7.4.8). Catalysed by guanylate kinase: gmk (RBH88_04705).
Step 4: GDP <=> GTP. Reaction R00330. No gene is listed for this step.

## Adenine ribonucleotide biosynthesis, IMP => ADP,ATP (module M00049, partly present)
Step 1: IMP => N6-(1,2-Dicarboxyethyl)-AMP. GTP + IMP + L-Aspartate <=> GDP + Orthophosphate + N6-(1,2-Dicarboxyethyl)-AMP (R01135, EC 6.3.4.4). Catalysed by adenylosuccinate synthase: RBH88_02570.
Step 2: N6-(1,2-Dicarboxyethyl)-AMP => AMP. N6-(1,2-Dicarboxyethyl)-AMP <=> Fumarate + AMP (R01083, EC 4.3.2.2). Catalysed by adenylosuccinate lyase: purB.
Step 3: AMP <=> ADP. ATP + AMP <=> 2 ADP (R00127, EC 2.7.4.3). Catalysed by adenylate kinase: RBH88_07045.
Step 4: ADP <=> ATP. Reaction R00331. No gene is listed for this step.

## Guanine ribonucleotide degradation, GMP => Urate (module M00959, partly present)
Step 1: GMP => Guanosine. GMP + H2O <=> Guanosine + Orthophosphate (R01227, EC 3.1.3.5). Catalysed by 5'/3'-nucleotidase: surE; 5'-nucleotidase / UDP-sugar diphosphatase: RBH88_01760.
Step 2: Guanosine <=> Guanine. Guanosine + Orthophosphate <=> Guanine + alpha-D-Ribose 1-phosphate (R02147, EC 2.4.2.1). Catalysed by purine-nucleoside phosphorylase: RBH88_05085; purine-nucleoside/S-methyl-5'-thioadenosine phosphorylase / adenosine deaminase: RBH88_05600; purine/pyrimidine-nucleoside phosphorylase: RBH88_00610.
Step 3: Guanine => Xanthine. Reaction R01676. No gene is listed for this step.
Step 4: Xanthine => Urate. Reaction R02103 (RBH88_05555), as in step 7 of module M00958.

## Further reactions
  (S)-Allantoin <=> Allantoate. (S)-Allantoin + H2O <=> Allantoate (R02425, EC 3.5.2.5). Catalysed by allantoinase: allB (RBH88_07900).
  D-Ribose 5-phosphate => 5-Phospho-alpha-D-ribose 1-diphosphate. ATP + D-Ribose 5-phosphate <=> AMP + 5-Phospho-alpha-D-ribose 1-diphosphate (R01049, EC 2.7.6.1). Catalysed by ribose-phosphate pyrophosphokinase: RBH88_06440.
  1-(5'-Phosphoribosyl)-5-amino-4-imidazolecarboxamide <=> 5-Amino-4-imidazolecarboxyamide. 1-(5'-Phosphoribosyl)-5-amino-4-imidazolecarboxamide + Diphosphate <=> 5-Amino-4-imidazolecarboxyamide + 5-Phospho-alpha-D-ribose 1-diphosphate (R04378, EC 2.4.2.7). Catalysed by adenine phosphoribosyltransferase: RBH88_10600.
  Adenine => Hypoxanthine. Adenine + H2O <=> Hypoxanthine + Ammonia (R01244, EC 3.5.4.2). Catalysed by adenine deaminase: ade (RBH88_06460).
  Hypoxanthine => IMP. IMP + Diphosphate <=> Hypoxanthine + 5-Phospho-alpha-D-ribose 1-diphosphate (R01132, EC 2.4.2.8). Catalysed by hypoxanthine phosphoribosyltransferase: hpt (RBH88_06240).
  Adenine <=> Deoxyadenosine. Deoxyadenosine + Orthophosphate <=> Adenine + 2-Deoxy-D-ribose 1-phosphate (R02557, EC 2.4.2.1). Catalysed by purine-nucleoside phosphorylase: RBH88_05085.
  dAMP <=> dADP. ATP + dAMP <=> ADP + dADP (R01547, EC 2.7.4.3). Catalysed by adenylate kinase: RBH88_07045.
  dAMP <=> Deoxyadenosine. dAMP + H2O <=> Deoxyadenosine + Orthophosphate (R02088, EC 3.1.3.5). Catalysed by 5'/3'-nucleotidase: surE; 5'-nucleotidase / UDP-sugar diphosphatase: RBH88_01760.
  Deoxyinosine <=> Hypoxanthine. Deoxyinosine + Orthophosphate <=> Hypoxanthine + 2-Deoxy-D-ribose 1-phosphate (R02748, EC 2.4.2.1). Catalysed by purine-nucleoside phosphorylase: RBH88_05085.
  AMP <=> Adenine. AMP + Diphosphate <=> Adenine + 5-Phospho-alpha-D-ribose 1-diphosphate (R00190, EC 2.4.2.7). Catalysed by adenine phosphoribosyltransferase: RBH88_10600.
  Adenosine <=> Adenine. Adenosine + Orthophosphate <=> Adenine + alpha-D-Ribose 1-phosphate (R01561, EC 2.4.2.1). Catalysed by purine-nucleoside phosphorylase: RBH88_05085; purine-nucleoside/S-methyl-5'-thioadenosine phosphorylase / adenosine deaminase: RBH88_05600; purine/pyrimidine-nucleoside phosphorylase: RBH88_00610.
  Xanthine => Xanthosine 5'-phosphate. Xanthosine 5'-phosphate + Diphosphate <=> Xanthine + 5-Phospho-alpha-D-ribose 1-diphosphate (R02142, EC 2.4.2.22, 2.4.2.8). Catalysed by hypoxanthine phosphoribosyltransferase: hpt; xanthine phosphoribosyltransferase: gpt (RBH88_09630).
  Xanthosine 5'-phosphate => Xanthosine. Xanthosine 5'-phosphate + H2O <=> Xanthosine + Orthophosphate (R02719, EC 3.1.3.5). Catalysed by 5'/3'-nucleotidase: surE; 5'-nucleotidase / UDP-sugar diphosphatase: RBH88_01760.
  Xanthosine <=> Xanthine. Xanthosine + Orthophosphate <=> Xanthine + alpha-D-Ribose 1-phosphate (R02297, EC 2.4.2.1). Catalysed by purine-nucleoside phosphorylase: RBH88_05085; purine/pyrimidine-nucleoside phosphorylase: RBH88_00610.
  (S)-Allantoin <=> (R)(-)-Allantoin (R03925, EC 5.1.99.3). Catalysed by allantoin racemase: RBH88_07905.
  Allantoate => (S)-Ureidoglycine. Allantoate + H2O <=> (S)-Ureidoglycine + Ammonia + CO2 (R02423, EC 3.5.3.9). Catalysed by allantoate deiminase: RBH88_11175, RBH88_05120.
  Carbamoyl phosphate => HCO3- + Ammonia. ATP + Ammonia + HCO3- <=> ADP + Carbamoyl phosphate + H2O (R00150, EC 2.7.2.2). Catalysed by carbamate kinase: arcC (RBH88_09815).
  ADP => P1,P4-Bis(5'-adenosyl)tetraphosphate. ADP + ATP <=> Orthophosphate + P1,P4-Bis(5'-adenosyl)tetraphosphate (R00126, EC 2.7.7.53). Catalysed by ATP adenylyltransferase: RBH88_11455.
  ADP => dADP. dADP + Thioredoxin disulfide + H2O <=> Thioredoxin + ADP (R02017, EC 1.17.4.1). Catalysed by ribonucleoside-diphosphate reductase alpha chain: RBH88_10240.
  ATP => AMP. ATP + H2O <=> AMP + Diphosphate (R00087, EC 3.6.1.9). Catalysed by nucleoside triphosphate diphosphatase: mazG (RBH88_06420).
  ATP => dATP. ATP + Formate <=> dATP + CO2 + H2O (R11634, EC 1.1.98.6). Catalysed by ribonucleoside-triphosphate reductase (formate): RBH88_01795.
  Guanine => GMP. GMP + Diphosphate <=> Guanine + 5-Phospho-alpha-D-ribose 1-diphosphate (R01229, EC 2.4.2.22, 2.4.2.8). Catalysed by hypoxanthine phosphoribosyltransferase: hpt; xanthine phosphoribosyltransferase: gpt.
  GDP => dGDP. dGDP + Thioredoxin disulfide + H2O <=> GDP + Thioredoxin (R02019, EC 1.17.4.1). Catalysed by ribonucleoside-diphosphate reductase alpha chain: RBH88_10240.
  dGTP => dGMP. dGTP + H2O <=> dGMP + Diphosphate (R01855, EC 3.6.1.-). Catalysed by XTP/dITP diphosphohydrolase: rdgB (RBH88_09300).
  dGMP <=> Deoxyguanosine. dGMP + H2O <=> Deoxyguanosine + Orthophosphate (R01968, EC 3.1.3.5). Catalysed by 5'/3'-nucleotidase: surE; 5'-nucleotidase / UDP-sugar diphosphatase: RBH88_01760.
  dGMP <=> dGDP. ATP + dGMP <=> ADP + dGDP (R02090, EC 2.7.4.8). Catalysed by guanylate kinase: gmk.
  N6-Succino-2-amino-2'-deoxyadenylate => dZMP. N6-Succino-2-amino-2'-deoxyadenylate <=> dZMP + Fumarate (R12851, EC 4.3.2.2). Catalysed by adenylosuccinate lyase: purB.
  dZMP => dZDP. dZMP + ATP <=> dZDP + ADP (R12852, EC 2.7.4.8). Catalysed by guanylate kinase: gmk.
  Deoxyguanosine <=> Guanine. Deoxyguanosine + Orthophosphate <=> Guanine + 2-Deoxy-D-ribose 1-phosphate (R01969, EC 2.4.2.1). Catalysed by purine-nucleoside phosphorylase: RBH88_05085.
  GTP => GMP. GTP + H2O <=> GMP + Diphosphate (R00426, EC 3.6.1.9). Catalysed by nucleoside triphosphate diphosphatase: mazG.
  GTP => Guanosine 3'-diphosphate 5'-triphosphate. ATP + GTP <=> AMP + Guanosine 3'-diphosphate 5'-triphosphate (R00429, EC 2.7.6.5). Catalysed by GTP diphosphokinase / guanosine-3',5'-bis(diphosphate) 3'-diphosphatase: RBH88_07305.
  Guanosine 3'-diphosphate 5'-triphosphate <=> Guanosine 3',5'-bis(diphosphate). Guanosine 3'-diphosphate 5'-triphosphate + H2O <=> Guanosine 3',5'-bis(diphosphate) + Orthophosphate (R03409, EC 3.6.1.11, 3.6.1.40). Catalysed by exopolyphosphatase / guanosine-5'-triphosphate,3'-diphosphate pyrophosphatase: RBH88_09400.
  Guanosine 3',5'-bis(diphosphate) <=> GDP. Guanosine 3',5'-bis(diphosphate) + H2O <=> GDP + Diphosphate (R00336, EC 3.1.7.2). Catalysed by GTP diphosphokinase / guanosine-3',5'-bis(diphosphate) 3'-diphosphatase: RBH88_07305.
  GTP => dGTP. GTP + Formate <=> dGTP + CO2 + H2O (R11633, EC 1.1.98.6). Catalysed by ribonucleoside-triphosphate reductase (formate): RBH88_01795.
  ITP => IMP. ITP + H2O <=> IMP + Diphosphate (R00720, EC 3.6.1.66). Catalysed by XTP/dITP diphosphohydrolase: rdgB; nucleoside triphosphate diphosphatase: mazG.
  ADP-ribose => D-Ribose 5-phosphate. ADP-ribose + H2O <=> AMP + D-Ribose 5-phosphate (R01054, EC 3.6.1.13, 3.6.1.-). Catalysed by ADP-ribose diphosphatase: RBH88_05075.
  alpha-D-Ribose 1-phosphate <=> D-Ribose 5-phosphate (R01057, EC 5.4.2.2). Catalysed by phosphomannomutase / phosphoglucomutase: RBH88_08435.
  XTP => Xanthosine 5'-phosphate. XTP + H2O <=> Xanthosine 5'-phosphate + Diphosphate (R02720, EC 3.6.1.66). Catalysed by XTP/dITP diphosphohydrolase: rdgB.
  dITP => 2'-Deoxyinosine 5'-phosphate. dITP + H2O <=> 2'-Deoxyinosine 5'-phosphate + Diphosphate (R03531, EC 3.6.1.66). Catalysed by XTP/dITP diphosphohydrolase: rdgB.
  2',3'-Cyclic AMP => 3'-AMP. 2',3'-Cyclic AMP + H2O <=> 3'-AMP (R03537, EC 3.1.4.16). Catalysed by 2',3'-cyclic-nucleotide 2'-phosphodiesterase: RBH88_02845.
  3'-AMP => Adenosine. 3'-AMP + H2O <=> Adenosine + Orthophosphate (R01562, EC 3.1.3.6). Catalysed by 5'/3'-nucleotidase: surE.
  2',3'-Cyclic GMP => Guanosine 3'-phosphate. 2',3'-Cyclic GMP + H2O <=> Guanosine 3'-phosphate (R05135, EC 3.1.4.16). Catalysed by 2',3'-cyclic-nucleotide 2'-phosphodiesterase: RBH88_02845.
  Guanosine 3'-phosphate => Guanosine. Guanosine 3'-phosphate + H2O <=> Guanosine + Orthophosphate (R02148, EC 3.1.3.6). Catalysed by 5'/3'-nucleotidase: surE.
  Adenylyl sulfate => P1,P4-Bis(5'-adenosyl)tetraphosphate. Adenylyl sulfate + ATP <=> Sulfate + P1,P4-Bis(5'-adenosyl)tetraphosphate (R01618, EC 2.7.7.53). Catalysed by ATP adenylyltransferase: RBH88_11455.

## Modules complete in this genome
  PRPP biosynthesis, ribose-5P => PRPP (M00005)
